Target: Slc45a1
Organism: Rattus norvegicus (translated from human by orthology)
Evidence: text mining, prediction, high-throughput screens or automatic expansion of pathway diagrams; not curated as such by hand
Identifier: A0A0G2QC36

Text-mined or predicted regulation:
A0A8I5ZMQ8 regulates transcription of Slc45a1 [PAZAR, DoRothEA confidence D; PMID 21795385]
Hnf4a regulates transcription of Slc45a1 [PAZAR, DoRothEA confidence D; PMID 21646355]
Transcription factors without a cited paper, each regulates transcription of Slc45a1: A6HL66, Prdm14 [ReMap, DoRothEA confidence D]; Egr1, Esr1, Foxa1, Zfp263 [PAZAR, DoRothEA confidence D]; Ep300 [ENCODE-distal]